Organism: Trifolium pratense
Source: PlantRegMap
Method: promoter motif matches that lie in conserved elements or pass the FunTFBS conservation filter

Targets with a functional binding site (FunTFBS) (10):
Tp57577_TGAC_v2_gene10369, Tp57577_TGAC_v2_gene12614, Tp57577_TGAC_v2_gene14001, Tp57577_TGAC_v2_gene26196, Tp57577_TGAC_v2_gene3007, Tp57577_TGAC_v2_gene30608, Tp57577_TGAC_v2_gene30901, Tp57577_TGAC_v2_gene36936, Tp57577_TGAC_v2_gene5061, Tp57577_TGAC_v2_gene9431

Targets with a motif in a conserved element (58):
Tp57577_TGAC_v2_gene14421, Tp57577_TGAC_v2_gene15783, Tp57577_TGAC_v2_gene21778, Tp57577_TGAC_v2_gene33301, Tp57577_TGAC_v2_gene3464, Tp57577_TGAC_v2_gene29048, Tp57577_TGAC_v2_gene24671, Tp57577_TGAC_v2_gene38799, Tp57577_TGAC_v2_gene10731, Tp57577_TGAC_v2_gene16504, Tp57577_TGAC_v2_gene13886, Tp57577_TGAC_v2_gene11359, Tp57577_TGAC_v2_gene2228, Tp57577_TGAC_v2_gene37640, Tp57577_TGAC_v2_gene26643, Tp57577_TGAC_v2_gene31654, Tp57577_TGAC_v2_gene5938, Tp57577_TGAC_v2_gene13403, Tp57577_TGAC_v2_gene25849, Tp57577_TGAC_v2_gene35208, Tp57577_TGAC_v2_gene37346, Tp57577_TGAC_v2_gene17306, Tp57577_TGAC_v2_gene9261, Tp57577_TGAC_v2_gene31755, Tp57577_TGAC_v2_gene6349,
Tp57577_TGAC_v2_gene27085, Tp57577_TGAC_v2_gene7984, Tp57577_TGAC_v2_gene17300, Tp57577_TGAC_v2_gene30308, Tp57577_TGAC_v2_gene2879, Tp57577_TGAC_v2_gene18807, Tp57577_TGAC_v2_gene17097, Tp57577_TGAC_v2_gene37639, Tp57577_TGAC_v2_gene18697, Tp57577_TGAC_v2_gene34704, Tp57577_TGAC_v2_gene34984, Tp57577_TGAC_v2_gene10092, Tp57577_TGAC_v2_gene24261, Tp57577_TGAC_v2_gene10094, Tp57577_TGAC_v2_gene38498, Tp57577_TGAC_v2_gene5376, Tp57577_TGAC_v2_gene38955, Tp57577_TGAC_v2_gene36844, Tp57577_TGAC_v2_gene26662, Tp57577_TGAC_v2_gene6224, Tp57577_TGAC_v2_gene38474, Tp57577_TGAC_v2_gene28401, Tp57577_TGAC_v2_gene4749, Tp57577_TGAC_v2_gene1190, Tp57577_TGAC_v2_gene37822,
Tp57577_TGAC_v2_gene9799, Tp57577_TGAC_v2_gene31710, Tp57577_TGAC_v2_gene39485, Tp57577_TGAC_v2_gene5935, Tp57577_TGAC_v2_gene4674, Tp57577_TGAC_v2_gene29055, Tp57577_TGAC_v2_gene37235, Tp57577_TGAC_v2_gene19691

Regulon: Tp57577_TGAC_v2_gene16686 targets
